One subsystem of EMBL GEMs Oceanobacter kriegii DSM 6294, a genome-scale metabolic model of Oceanobacter kriegii DSM 6294: 16 reactions and 7 genes.
The model file names no subsystems; reactions are grouped by the subsystem or pathway that their identifiers have in BiGG, VMH, KEGG or MetaCyc, so a group may be only a fragment of its pathway.

reaction | equation | compartment | EC | gene rule | PMID
Lysine oxygenase | L-Lysine + O2 -> CO2 + H+ + H2O + 5-Aminopentanamide | cytosol | 1.13.12.2 | WP_028295159.1 | -
APENTAMAH | H2O + 5-Aminopentanamide -> 5-Aminopentanoate + Ammonia | cytosol | 3.5.1.30 | - | -
5-aminopentanoate:2-oxoglutarate aminotransferase | 2-Oxoglutarate + 5-Aminopentanoate <-> L-Glutamate + 5-Oxopentanoate | cytosol | 2.6.1.48 | - | -
2 aminoadipate transaminase | L-Glutamate + 2 Oxoadipate <-> 2-Oxoglutarate + L 2 Aminoadipate | cytosol | 2.6.1.39 | - | -
D Lysine2 oxoglutarate aminotransferase | 2-Oxoglutarate + D-Lysine <-> D-Glutamate + 6-Amino-2-oxohexanoate | cytosol | - | - | -
PPD2CSPp spontaneous cyclization reaction | 6-Amino-2-oxohexanoate <-> H2O + Delta1-Piperideine-2-carboxylate | cytosol | - | - | -
L PipecolateNADP 2 oxidoreductase | H+ + NADPH + Delta1-Piperideine-2-carboxylate -> NADP+ + L-Pipecolate | cytosol | 1.5.1.21 | - | -
L Pipecolateoxygen 1 6 oxidoreductase | O2 + L-Pipecolate -> H+ + Hydrogen peroxide + 2,3,4,5-Tetrahydropyridine-2-carboxylate | cytosol | 1.5.3.7 | - | -
AAPSAS | H+ + H2O + 2,3,4,5-Tetrahydropyridine-2-carboxylate <-> L 2 Aminoadipate 6 semialdehyde | cytosol | 1.2.1.31, 1.4.1.18 | - | -
L-aminoadipate-semialdehyde dehydrogenase (NADH) | H2O + NAD+ + L 2 Aminoadipate 6 semialdehyde -> 2 H+ + NADH + L 2 Aminoadipate | cytosol | 1.2.1.31 | - | -
Glutarate-semialdehyde:NAD+ oxidoreductase | H2O + NAD+ + 5-Oxopentanoate -> 2 H+ + NADH + Glutarate | cytosol | 1.2.1.20 | WP_028292994.1 or WP_028294237.1 or WP_028295108.1 | -
Glutaryl-CoA synthetase | ATP + CoA + Glutarate -> ADP + Phosphate + Glutaryl-CoA | cytosol | 6.2.1.6 | WP_028292546.1 | -
Glutaryl-CoA dehydrogenase (citosol) | FAD + H+ + Glutaryl-CoA -> Crotonoyl-CoA + CO2 + FADH2 | cytosol | 1.3.99.7 | - | -
Lysine racemase | L-Lysine <-> D-Lysine | cytosol | 5.1.1.9 | - | -
2 Oxoadipatelipoamde 2 oxidoreductase decarboxylating and acceptor succinylating | H+ + 2 Oxoadipate + Lipoamide -> CO2 + S-Glutaryldihydrolipoamide | cytosol | 1.2.4.2 | WP_028292549.1 | -
Glutaryl CoAdihydrolipoamide S succinyltransferase | CoA + S-Glutaryldihydrolipoamide -> Dihydrolipoamide + Glutaryl-CoA | cytosol | 2.3.1.61 | WP_028292550.1 | -

Genes: WP_028292546.1, WP_028292550.1, WP_028295159.1, WP_028292549.1, WP_028292994.1, WP_028294237.1, WP_028295108.1

Subsystem: Lysine metabolism